A KEGG organism pathway
Organism: Oryx dammah (scimitar-horned oryx) (Eukaryotes > Animals > Mammals > Artiodactyla)
The steps and any description are KEGG's general ones. This genome's genes are matched to them by orthology.

Interactions and regulation (reference wiring, genes placed by orthology):
  Nicotine activates 120875517 [CHRNA7], CHRNA4/CHRNB2, CHRNA3/CHRNB4 and CHRNA3/CHRNB2.
  CHRNA4/CHRNB2 activates JAK2/120860228 [JAK2].
  JAK2/120860228 [JAK2] activates STAT3.
  STAT3 induces expression of IKBKE and CCND1.
  120875517 [CHRNA7] activates ARRB2/ARRB1 and JAK2/120860228 [JAK2].
  ARRB2/ARRB1 activates SRC.
  SRC activates RAF1.
  RAF1 activates RB1.
  RB1 has lost its interaction with E2F1.
  E2F1 induces expression of BIRC5, XIAP, CDC6 and CDC25A.
  4-(N-Nitrosomethylamino)-1-(3-pyridyl)-1-butanone activates 120875517 [CHRNA7], CHRNA4/CHRNB2, CHRNA3/CHRNB4 and CHRNA3/CHRNB2.
  N'-Nitrosonornicotine activates 120875517 [CHRNA7], CHRNA4/CHRNB2, CHRNA3/CHRNB4 and CHRNA3/CHRNB2.
  Calcium cation activates PIK3CB group (PIK3CB, PIK3CA, PIK3CD, PIK3R2, PIK3R1, 120856226 [PIK3R1_2_3]) and HRAS/KRAS/NRAS.
  PIK3CB group activates Phosphatidylinositol-3,4,5-trisphosphate.
  Phosphatidylinositol-3,4,5-trisphosphate activates AKT2/AKT1/AKT3.
  AKT2/AKT1/AKT3 activates MTOR, NFKB1/RELA and BIRC5.
  HRAS/KRAS/NRAS activates RAF1.
  RAF1 activates MAP2K1/MAP2K2/120860906 [MAP2K1] by phosphorylation.
  MAP2K1/MAP2K2/120860906 [MAP2K1] activates MAPK1/MAPK3/120882996 [ERK] by phosphorylation.
  MAPK1/MAPK3/120882996 [ERK] activates FOS, JUN, MYC and BCL2.
  Serotonin indirectly activates PRKCA/PRKCB/PRKCG.
  PRKCA/PRKCB/PRKCG activates RAF1.
  Bombesin indirectly activates PRKCA/PRKCB/PRKCG.
  L-Adrenaline activates ADRB1/ADRB2/ADRB3.
  ADRB1/ADRB2/ADRB3 activates 120869377 [GNAS]/120869379 [GNAS] and GNAI3/GNAI2/GNAI1.
  GNAI3/GNAI2/GNAI1 activates PIK3CB group.
  AKT2/AKT1/AKT3 inhibits BAD by phosphorylation.
  120869377 [GNAS]/120869379 [GNAS] activates ADCY1 group (ADCY1, ADCY2, ADCY3, ADCY4, ADCY5, ADCY7, ADCY8, ADCY9, 120858160 [ADCY6], 120861292 [ADCY6]).
  ADCY1 group activates 3',5'-Cyclic AMP.
  3',5'-Cyclic AMP activates PRKACB/PRKACA.
  PRKACB/PRKACA activates CREB1 group (CREB1, ATF2, ATF4, CREB3L4, CREB3L3, CREB3L1, CREB3L2, CREB3, CREB5, ATF6B) by phosphorylation.
  L-Noradrenaline activates ADRB1/ADRB2/ADRB3.
  Nicotine activates ADRB1/ADRB2/ADRB3 and CHRNA9.
  CHRNA9 activates PIK3CB group.
  PIK3CB group activates RPS6KA1 group (RPS6KA1, RPS6KA2, RPS6KA6, RPS6KA3).
  AKT2/AKT1/AKT3 activates ESR1/ESR2 by phosphorylation.
  RPS6KA1 group activates ESR1/ESR2.
  4-(N-Nitrosomethylamino)-1-(3-pyridyl)-1-butanone activates ADRB1/ADRB2/ADRB3 and CHRNA9.
  Bisphenol A activates ESR1/ESR2.
  ESR1/ESR2 activates SRC.
  SRC activates HRAS/KRAS/NRAS.
  MAPK1/MAPK3/120882996 [ERK] activates ESR1/ESR2 by phosphorylation.
  Estradiol-17beta activates ESR1/ESR2.
  Bisphenol A activates EGFR.
  EGFR activates GRB2.
  GRB2 activates SOS1/SOS2.
  SOS1/SOS2 activates HRAS/KRAS/NRAS.
  The complex of FOS/JUN + ESR1/ESR2 induces expression of CHRNA9 and CCND3.
  Arsenite/Sodium arsenite activates EGFR.
  EGFR activates PIK3CB group.
  AKT2/AKT1/AKT3 indirectly activates MTOR.
  MTOR inhibits EIF4EBP1 by phosphorylation.
  MTOR activates RPS6KB1/RPS6KB2 by phosphorylation.
  Progesterone activates PAQR7/PAQR8/120852501 [PAQR5], PGR and AR.
  PAQR7/PAQR8/120852501 [PAQR5] activates PIK3CB group.
  Medroxyprogesterone acetate activates PAQR7/PAQR8/120852501 [PAQR5], the complex of PGR + SRC, PGR and AR.
  The complex of PGR + SRC activates PIK3CB group and GRB2.
  PGR induces expression of CCND1, TNFSF11, 120867072 [STAT5A]/120867075 [STAT5B], BCL6, KLF5, KLF4, 120858193 [WNT1]/120861282 [WNT1], NOTCH2 and JAG1.
  ESR1/ESR2 induces expression of EGF, FGF7 group (FGF7, FGF6, FGF5, FGF22, FGF17, FGF20, FGF8, FGF3, FGF4, FGF10, FGF18, FGF16, FGF9) and DLL4/DLL1/DLL3.
  2,3,7,8-Tetrachlorodibenzodioxin activates AHR.
  Benzo[a]pyrene activates AHR.
  Hexachlorobenzene activates AHR.
  3,3',4,4',5-Pentachlorobiphenyl activates AHR.
  DDT activates NR1I3.
  The complex of AHR + ARNT induces expression of 120875451 [CYP1A1], 120851684 [CYP1B1], EPHX1/EPHX3/EPHX4, MGST3 group (MGST3, MGST1, GSTA4, MGST2, GSTO2, 120852790 [GST], 120856724 [GST], 120856725 [GST], 120856726 [GST], 120859402 [GST], 120859403 [GST], 120859986 [GST], 120859988 [GST], 120870011 [GST], 120870013 [GST], 120871293 [GST], 120871295 [GST], 120871296 [GST], 120873606 [GST], 120873607 [GST]), 120856472 [UGT] group (120856472 [UGT], 120856473 [UGT], 120856476 [UGT], 120856614 [UGT], 120859221 [UGT], 120859222 [UGT], 120859458 [UGT], 120862191 [UGT], 120862192 [UGT], 120862194 [UGT], 120862195 [UGT], 120862196 [UGT], 120862197 [UGT], 120862203 [UGT], 120862204 [UGT], 120862205 [UGT]) and 120872403 [CYP2B] group (120872403 [CYP2B], 120872470 [CYP2B], 120873272 [CYP2B], 120873273 [CYP2B], 120873274 [CYP2B]).
  Bis(2-ethylhexyl)phthalate activates PPARA.
  Di(2-ethylhexyl) adipate activates PPARA.
  Nafenopin activates PPARA.
  Clofibrate activates PPARA.
  Phenobarbital activates NR1I3.
  Gemfibrozil activates PPARA.
  Trichloroacetate activates PPARA.
  The complex of NR1I3 + RXRA/RXRB/RXRG induces expression of 120872403 [CYP2B] group, 120879764 [CYP3A] group (120879764 [CYP3A], 120879780 [CYP3A], 120879796 [CYP3A], 120879810 [CYP3A]) and 120875451 [CYP1A1]/120875452 [CYP1A2].
  PPARA binds RXRA/RXRB/RXRG.

Genes:
  120856472: UDP-glucuronosyltransferase 1A1-like isoform X1 [K00699; EC 2.4.1.17]
  120856473: UDP-glucuronosyltransferase 1-6-like [K00699; EC 2.4.1.17]
  120856476: UDP-glucuronosyltransferase 1A3-like [K00699; EC 2.4.1.17]
  120856614: UDP-glucuronosyltransferase 1A3-like [K00699; EC 2.4.1.17]
  120859221: UDP-glucuronosyltransferase 1A3-like [K00699; EC 2.4.1.17]
  120859222: UDP-glucuronosyltransferase 1A3-like [K00699; EC 2.4.1.17]
  120859458: UDP-glucuronosyltransferase 2B17-like [K00699; EC 2.4.1.17]
  120862191: UDP-glucuronosyltransferase 2B31-like isoform X1 [K00699; EC 2.4.1.17]
  120862192: UDP-glucuronosyltransferase 2B4-like [K00699; EC 2.4.1.17]
  120862194: UDP-glucuronosyltransferase 2B4-like isoform X1 [K00699; EC 2.4.1.17]
  120862195: UDP-glucuronosyltransferase 2B4-like [K00699; EC 2.4.1.17]
  120862196: UDP-glucuronosyltransferase 2B4-like isoform X1 [K00699; EC 2.4.1.17]
  120862197: UDP-glucuronosyltransferase 2C1-like [K00699; EC 2.4.1.17]
  120862203: UDP-glucuronosyltransferase 2C1-like [K00699; EC 2.4.1.17]
  120862204: UDP-glucuronosyltransferase 2C1-like isoform X1 [K00699; EC 2.4.1.17]
  120862205: UDP-glucuronosyltransferase 2A3 isoform X1 [K00699; EC 2.4.1.17]
  120852790: LOW QUALITY PROTEIN: glutathione S-transferase omega-1-like [K00799; EC 2.5.1.18]
  MGST3 (120855501): microsomal glutathione S-transferase 3 [K00799; EC 2.5.1.18]
  120856724: glutathione S-transferase Mu 5 [K00799; EC 2.5.1.18]
  120856725: glutathione S-transferase Mu 1 isoform X1 [K00799; EC 2.5.1.18]
  120856726: glutathione S-transferase Mu 1-like [K00799; EC 2.5.1.18]
  MGST1 (120858903): microsomal glutathione S-transferase 1 [K00799; EC 2.5.1.18]
  120859402: glutathione S-transferase A1-like [K00799; EC 2.5.1.18]
  120859403: glutathione S-transferase A1-like [K00799; EC 2.5.1.18]
  120859986: glutathione S-transferase Mu 1 [K00799; EC 2.5.1.18]
  120859988: glutathione S-transferase Mu 1-like [K00799; EC 2.5.1.18]
  120870011: glutathione S-transferase A2 [K00799; EC 2.5.1.18]
  GSTA4 (120870012): glutathione S-transferase A4 [K00799; EC 2.5.1.18]
  120870013: glutathione S-transferase alpha-4-like [K00799; EC 2.5.1.18]
  MGST2 (120870918): microsomal glutathione S-transferase 2 isoform X1 [K00799; EC 2.5.1.18]
  120871293: glutathione S-transferase theta-4 isoform X1 [K00799; EC 2.5.1.18]
  120871295: glutathione S-transferase theta-1 isoform X1 [K00799; EC 2.5.1.18]
  120871296: glutathione S-transferase theta-3-like isoform X1 [K00799; EC 2.5.1.18]
  120873606: glutathione S-transferase omega-1-like [K00799; EC 2.5.1.18]
  120873607: glutathione S-transferase omega-1-like isoform X1 [K00799; EC 2.5.1.18]
  GSTO2 (120873608): glutathione S-transferase omega-2 [K00799; EC 2.5.1.18]
  PIK3CB (120857849): phosphatidylinositol 4,5-bisphosphate 3-kinase catalytic subunit beta isoform [K00922; EC 2.7.1.153]
  PIK3CA (120871400): phosphatidylinositol 4,5-bisphosphate 3-kinase catalytic subunit alpha isoform [K00922; EC 2.7.1.153]
  PIK3CD (120880186): phosphatidylinositol 4,5-bisphosphate 3-kinase catalytic subunit delta isoform isoform X1 [K00922; EC 2.7.1.153]
  EPHX1 (120880347): microsomal epoxide hydrolase [K01253; EC 3.3.2.9]
  BAD (120874698): Bcl-2-antagonist of cell death [K02158]
  BCL2 (120880862): apoptosis regulator Bcl-2 [K02161]
  CDC6 (120867196): cell division control protein 6 homolog [K02213]
  NFKB1 (120861869): nuclear factor NF-kappa-B p105 subunit isoform X1 [K02580]
  120856226: phosphatidylinositol 3-kinase regulatory subunit gamma [K02649]
  PIK3R2 (120864210): phosphatidylinositol 3-kinase regulatory subunit beta isoform X1 [K02649]
  PIK3R1 (120879604): phosphatidylinositol 3-kinase regulatory subunit alpha isoform X1 [K02649]
  PRKCA (120866588): protein kinase C alpha type isoform X1 [K02677; EC 2.7.11.13]
  HRAS (120874214): GTPase HRas isoform X1 [K02833]
  SOS1 (120851694): son of sevenless homolog 1 isoform X1 [K03099]
  SOS2 (120853124): son of sevenless homolog 2 [K03099]
  120858193: wingless-type MMTV integration site family, member 1 [K03209]
  120861282: wingless-type MMTV integration site family, member 1 [K03209]
  HSP90AB1 (120870074): heat shock protein HSP 90-beta [K04079]
  HSP90AA1 (120875165): heat shock protein HSP 90-alpha [K04079]
  ADRB1 (120873913): beta-1 adrenergic receptor [K04141]
  ADRB2 (120863437): beta-2 adrenergic receptor [K04142]
  ADRB3 (120865655): beta-3 adrenergic receptor [K04143]
  CACNA1A (120864066): voltage-dependent P/Q-type calcium channel subunit alpha-1A isoform X1 [K04344]
  PRKACB (120856949): cAMP-dependent protein kinase catalytic subunit beta isoform X1 [K04345; EC 2.7.11.11]
  PRKACA (120864090): cAMP-dependent protein kinase catalytic subunit alpha [K04345; EC 2.7.11.11]
  EGF (120862277): LOW QUALITY PROTEIN: pro-epidermal growth factor [K04357]
  FGF7 (120852969): fibroblast growth factor 7 [K04358]
  FGF6 (120857882): fibroblast growth factor 6 [K04358]
  FGF5 (120861494): fibroblast growth factor 5 [K04358]
  FGF22 (120863735): fibroblast growth factor 22 [K04358]
  FGF17 (120865280): fibroblast growth factor 17 isoform X1 [K04358]
  FGF20 (120865787): fibroblast growth factor 20 [K04358]
  FGF8 (120873551): fibroblast growth factor 8 isoform X1 [K04358]
  FGF3 (120874109): fibroblast growth factor 3 [K04358]
  FGF4 (120874146): fibroblast growth factor 4 [K04358]
  FGF10 (120879448): fibroblast growth factor 10 [K04358]
  FGF18 (120879682): fibroblast growth factor 18 [K04358]
  FGF16 (120881943): fibroblast growth factor 16 [K04358]
  FGF9 (120882958): fibroblast growth factor 9 [K04358]
  EGFR (120867903): epidermal growth factor receptor [K04361; EC 2.7.10.1]
  GRB2 (120866765): growth factor receptor-bound protein 2 [K04364]
  RAF1 (120868108): RAF proto-oncogene serine/threonine-protein kinase isoform X1 [K04366; EC 2.7.11.1]
  MAP2K1 (120852527): dual specificity mitogen-activated protein kinase kinase 1 isoform X1 [K04368; EC 2.7.12.2]
  120860906: dual specificity mitogen-activated protein kinase kinase 1 isoform X1 [K04368; EC 2.7.12.2]
  MAP2K2 (120864821): dual specificity mitogen-activated protein kinase kinase 2 isoform X1 [K04369; EC 2.7.12.2]
  MAPK1 (120871418): mitogen-activated protein kinase 1 [K04371; EC 2.7.11.24]
  MAPK3 (120876943): mitogen-activated protein kinase 3 [K04371; EC 2.7.11.24]
  120882996: mitogen-activated protein kinase 1-like [K04371; EC 2.7.11.24]
  RPS6KA1 (120855035): ribosomal protein S6 kinase alpha-1 isoform X1 [K04373; EC 2.7.11.1]
  RPS6KA2 (120862994): ribosomal protein S6 kinase alpha-2 isoform X1 [K04373; EC 2.7.11.1]
  RPS6KA6 (120881901): ribosomal protein S6 kinase alpha-6 isoform X1 [K04373; EC 2.7.11.1]
  RPS6KA3 (120882301): ribosomal protein S6 kinase alpha-3 isoform X1 [K04373; EC 2.7.11.1]
  ATF4 (120857618): cyclic AMP-dependent transcription factor ATF-4 [K04374]
  MYC (120878883): myc proto-oncogene protein [K04377]
  FOS (120852702): proto-oncogene c-Fos [K04379]
  ARRB2 (120866097): beta-arrestin-2 isoform X1 [K04439]
  ARRB1 (120876768): beta-arrestin-1 isoform X1 [K04439]
  120860228: tyrosine-protein kinase JAK2-like isoform X1 [K04447; EC 2.7.10.2]
  JAK2 (120865363): tyrosine-protein kinase JAK2 isoform X1 [K04447; EC 2.7.10.2]
  JUN (120857086): transcription factor AP-1 [K04448]
  ATF2 (120854293): cyclic AMP-dependent transcription factor ATF-2 isoform X1 [K04450]
  AKT2 (120872394): RAC-beta serine/threonine-protein kinase isoform X1 [K04456; EC 2.7.11.1]
  AKT1 (120875130): RAC-alpha serine/threonine-protein kinase [K04456; EC 2.7.11.1]
  AKT3 (120880303): RAC-gamma serine/threonine-protein kinase isoform X1 [K04456; EC 2.7.11.1]
  CCND1 (120874144): G1/S-specific cyclin-D1 [K04503]
  GNAI3 (120856729): guanine nucleotide-binding protein G(i) subunit alpha-3 [K04630]
  GNAI2 (120868293): guanine nucleotide-binding protein G(i) subunit alpha-2 [K04630]
  GNAI1 (120878127): guanine nucleotide-binding protein G(i) subunit alpha-1 [K04630]
  120869377: guanine nucleotide-binding protein G(s) subunit alpha isoforms XLas isoform X1 [K04632]
  120869379: neuroendocrine secretory protein 55 [K04632]
  RPS6KB1 (120866437): ribosomal protein S6 kinase beta-1 isoform X1 [K04688; EC 2.7.11.1]
  RPS6KB2 (120874776): ribosomal protein S6 kinase beta-2 isoform X1 [K04688; EC 2.7.11.1]
  STAT3 (120867076): signal transducer and activator of transcription 3 isoform X1 [K04692]
  XIAP (120881497): E3 ubiquitin-protein ligase XIAP [K04725; EC 2.3.2.27]
  RELA (120874649): transcription factor p65 [K04735]
  CHRNA3 (120875498): neuronal acetylcholine receptor subunit alpha-3 [K04805]
  CHRNA4 (120868825): neuronal acetylcholine receptor subunit alpha-4 [K04806]
  120875517: neuronal acetylcholine receptor subunit alpha-7 [K04809]
  CHRNA9 (120862056): neuronal acetylcholine receptor subunit alpha-9 [K04810]
  CHRNB2 (120855455): neuronal acetylcholine receptor subunit beta-2 [K04813]
  CHRNB4 (120875493): neuronal acetylcholine receptor subunit beta-4 [K04815]
  CACNA1B (120852240): voltage-dependent N-type calcium channel subunit alpha-1B isoform X1 [K04849]
  CACNA1C (120857839): voltage-dependent L-type calcium channel subunit alpha-1C isoform X1 [K04850]
  CACNA1D (120868392): voltage-dependent L-type calcium channel subunit alpha-1D isoform X1 [K04851]
  CACNA1F (120881638): voltage-dependent L-type calcium channel subunit alpha-1F [K04853]
  CACNA1S (120880100): voltage-dependent L-type calcium channel subunit alpha-1S isoform X1 [K04857]
  VEGFA (120870090): vascular endothelial growth factor A isoform X1 [K05448]
  TNFSF11 (120883183): tumor necrosis factor ligand superfamily member 11 [K05473]
  SRC (120868632): proto-oncogene tyrosine-protein kinase Src [K05704; EC 2.7.10.2]
  CREB1 (120854564): cyclic AMP-responsive element-binding protein 1 isoform X1 [K05870]
  DLL4 (120853192): delta-like protein 4 [K06051]
  DLL1 (120862926): delta-like protein 1 [K06051]
  DLL3 (120872395): delta-like protein 3 [K06051]
  JAG1 (120869179): protein jagged-1 [K06052]
  RB1 (120883039): retinoblastoma-associated protein [K06618]
  CDC25A (120868201): M-phase inducer phosphatase 1 isoform X1 [K06645; EC 3.1.3.48]
  MTOR (120880214): serine/threonine-protein kinase mTOR [K07203; EC 2.7.11.1]
  EIF4EBP1 (120865656): eukaryotic translation initiation factor 4E-binding protein 1 [K07205]
  IKBKE (120879941): inhibitor of nuclear factor kappa-B kinase subunit epsilon [K07211; EC 2.7.11.10]
  PPARA (120858467): peroxisome proliferator-activated receptor alpha [K07294]
  120875451: cytochrome P450 1A1 [K07408; EC 1.14.14.1]
  120875452: cytochrome P450 1A2-like [K07409; EC 1.14.14.1]
  120851684: cytochrome P450 1B1 [K07410; EC 1.14.14.1]
  120872403: cytochrome P450 2B4-like isoform X1 [K07412; EC 1.14.14.1]
  120872470: cytochrome P450 2B4-like [K07412; EC 1.14.14.1]
  120873272: LOW QUALITY PROTEIN: cytochrome P450 2B4-like [K07412; EC 1.14.14.1]
  120873273: LOW QUALITY PROTEIN: cytochrome P450 2B11-like [K07412; EC 1.14.14.1]
  120873274: LOW QUALITY PROTEIN: cytochrome P450 2B4-like [K07412; EC 1.14.14.1]
  120879764: cytochrome P450 3A28 [K07424; EC 1.14.14.1]
  120879780: cytochrome P450 3A24 [K07424; EC 1.14.14.1]
  120879796: cytochrome P450 3A24-like [K07424; EC 1.14.14.1]
  120879810: cytochrome P450 3A24-like [K07424; EC 1.14.14.1]
  KRAS (120858492): GTPase KRas isoform X1 [K07827]
  NRAS (120856043): GTPase NRas [K07828]
  ADCY1 (120877473): adenylate cyclase type 1 [K08041; EC 4.6.1.1]
  ADCY2 (120879368): adenylate cyclase type 2 [K08042; EC 4.6.1.1]
  ADCY3 (120851596): adenylate cyclase type 3 isoform X1 [K08043; EC 4.6.1.1]
  ADCY4 (120853482): adenylate cyclase type 4 [K08044; EC 4.6.1.1]
  ADCY5 (120870754): adenylate cyclase type 5 [K08045; EC 4.6.1.1]
  120858160: adenylate cyclase 6 [K08046; EC 4.6.1.1]
  120861292: adenylate cyclase 6 [K08046; EC 4.6.1.1]
  ADCY7 (120872811): adenylate cyclase type 7 isoform X1 [K08047; EC 4.6.1.1]
  ADCY8 (120878868): adenylate cyclase type 8 isoform X1 [K08048; EC 4.6.1.1]
  ADCY9 (120874335): adenylate cyclase type 9 [K08049; EC 4.6.1.1]
  RXRA (120852176): retinoic acid receptor RXR-alpha [K08524]
  RXRB (120869850): retinoic acid receptor RXR-beta isoform X1 [K08525]
  RXRG (120855496): retinoic acid receptor RXR-gamma isoform X1 [K08526]
  NR1I3 (120855541): constitutive androstane receptor [K08541]
  ESR1 (120862622): estrogen receptor alpha [K08550]
  ESR2 (120852818): estrogen receptor beta [K08551]
  PGR (120876173): progesterone receptor [K08556]
  AR (120882043): androgen receptor [K08557]
  BIRC5 (120866827): baculoviral IAP repeat-containing protein 5 isoform X1 [K08731]
  CREB5 (120877414): cyclic AMP-responsive element-binding protein 5 isoform X1 [K09047]
  CREB3L4 (120855782): cyclic AMP-responsive element-binding protein 3-like protein 4 isoform X1 [K09048]
  CREB3L3 (120864822): cyclic AMP-responsive element-binding protein 3-like protein 3 isoform X1 [K09048]
  CREB3L1 (120876928): cyclic AMP-responsive element-binding protein 3-like protein 1 isoform X1 [K09048]
  CREB3L2 (120877626): cyclic AMP-responsive element-binding protein 3-like protein 2 [K09048]
  CREB3 (120880365): cyclic AMP-responsive element-binding protein 3 isoform X1 [K09048]
  ATF6B (120870582): cyclic AMP-dependent transcription factor ATF-6 beta isoform X1 [K09049]
  AHR (120878047): aryl hydrocarbon receptor [K09093]
  ARNT (120855911): aryl hydrocarbon receptor nuclear translocator [K09097]
  KLF5 (120883012): krueppel-like factor 5 [K09206]
  HSP90B1 (120858639): endoplasmin [K09487]
  CCND3 (120870130): G1/S-specific cyclin-D3 isoform X1 [K10152]
  120867072: signal transducer and activator of transcription 5A isoform X1 [K11223]
  120867075: signal transducer and activator of transcription 5B isoform X1 [K11224]
  KPNB1 (120867256): importin subunit beta-1 [K14293]
  KPNA6 (120854193): importin subunit alpha-6/7 [K15042]
  KPNA5 (120862457): importin subunit alpha-6/7 [K15042]
  KPNA2 (120866922): importin subunit alpha-1/8 [K15043]
  KPNA7 (120880090): importin subunit alpha-1/8 [K15043]
  120881624: importin subunit alpha-1/8 [K15043]
  BCL6 (120872541): B-cell lymphoma 6 protein [K15618]
  PTGES3 (120857461): cytosolic prostaglandin-E synthase [K15730; EC 5.3.99.3]
  E2F1 (120868702): transcription factor E2F1 [K17454]
  AIPL1 (120866142): aryl-hydrocarbon-interacting protein-like 1 [K17767]
  AIP (120874781): AH receptor-interacting protein isoform X1 [K17767]
  KLF4 (120864833): krueppel-like factor 4 [K17846]
  FGF2 (120871375): LOW QUALITY PROTEIN: fibroblast growth factor 2 [K18497]
  PRKCB (120876193): protein kinase C beta type isoform X1 [K19662; EC 2.7.11.13]
  PRKCG (120871941): protein kinase C gamma type [K19663; EC 2.7.11.13]
  NOTCH2 (120855992): neurogenic locus notch homolog protein 2 [K20994]
  EPHX3 (120864150): epoxide hydrolase 3 [K22368; EC 3.3.2.10]
  EPHX4 (120856865): epoxide hydrolase 4 [K22369; EC 3.3.-.-]
  KPNA4 (120868941): importin subunit alpha-4/3 [K23583]
  KPNA3 (120883050): importin subunit alpha-4/3 [K23583]
  KPNA1 (120870923): importin subunit alpha-5 [K23940]
  PAQR7 (120855061): membrane progestin receptor alpha [K25039]
  PAQR8 (120870009): membrane progestin receptor beta [K25040]
  120852501: membrane progestin receptor gamma [K25041]

This pathway is Chemical carcinogenesis - receptor activation - Oryx dammah (scimitar-horned oryx).
KEGG pathway oda05207
Class: Human Diseases > Cancer: overview

Carcinogenesis is a multistage process that consists of initiation, promotion, and progression stages. Chemicals or environmental factors may act at any of these stages to induce and/or enhance the carcinogenic process. Based on their mode-of-action, carcinogens can be classified as genotoxic or non-genotoxic. Genotoxic agent begins their action at the deoxyribonucleic acid (DNA) level, causing DNA damage through several mechanisms. Non-genotoxic carcinogens are chemicals that cause the development of tumors through multiple non-genotoxic events and epigenetic alterations without direct interaction with DNA. One non-genotoxic mechanism involves receptor activation. Biological mechanisms involving receptor activation fall into two broad categories: (i) those that involve cell surface receptors and some intracellular receptors that activate signal transduction pathways, resulting in biological responses, including gene transcription, and (ii) those that involve intracellular receptors that translocate into the nucleus and act as transcription factors regulating gene expression. Both classes of receptors can be involved in mechanisms of carcinogenesis.
